Carubv10005257m.g targets
Capsella rubella, PlantRegMap

Method: promoter motif matches that lie in conserved elements or pass the FunTFBS conservation filter

Targets with a functional binding site (FunTFBS) (117):
Carubv10019281m.g, Carubv10004105m.g, Carubv10021074m.g, Carubv10020511m.g, Carubv10005148m.g, Carubv10025749m.g, Carubv10011824m.g, Carubv10002272m.g, Carubv10009744m.g, Carubv10005147m.g, Carubv10007925m.g, Carubv10028529m.g, Carubv10009517m.g, Carubv10026684m.g, Carubv10013956m.g, Carubv10002166m.g, Carubv10002289m.g, Carubv10002418m.g, Carubv10008479m.g, Carubv10014066m.g, Carubv10012498m.g, Carubv10013344m.g, Carubv10011110m.g, Carubv10003651m.g, Carubv10008700m.g,
Carubv10004921m.g, Carubv10023227m.g, Carubv10003254m.g, Carubv10020441m.g, Carubv10015962m.g, Carubv10017902m.g, Carubv10004057m.g, Carubv10019702m.g, Carubv10008666m.g, Carubv10004035m.g, Carubv10008363m.g, Carubv10002362m.g, Carubv10008359m.g, Carubv10026839m.g, Carubv10004770m.g, Carubv10021579m.g, Carubv10015518m.g, Carubv10011251m.g, Carubv10014342m.g, Carubv10002303m.g, Carubv10022021m.g, Carubv10024833m.g, Carubv10009734m.g, Carubv10000064m.g, Carubv10011574m.g,
Carubv10021700m.g, Carubv10013219m.g, Carubv10017793m.g, Carubv10023659m.g, Carubv10015042m.g, Carubv10017616m.g, Carubv10008307m.g, Carubv10009901m.g, Carubv10016719m.g, Carubv10001321m.g, Carubv10014487m.g, Carubv10003280m.g, Carubv10012900m.g, Carubv10023934m.g, Carubv10019247m.g, Carubv10026452m.g, Carubv10024739m.g, Carubv10023892m.g, Carubv10014873m.g, Carubv10000388m.g, Carubv10019461m.g, Carubv10009378m.g, Carubv10000193m.g, Carubv10012891m.g, Carubv10011652m.g,
Carubv10006334m.g, Carubv10022214m.g, Carubv10009282m.g, Carubv10005904m.g, Carubv10020786m.g, Carubv10005497m.g, Carubv10014795m.g, Carubv10009315m.g, Carubv10021563m.g, Carubv10018353m.g, Carubv10024188m.g, Carubv10009579m.g, Carubv10005669m.g, Carubv10001716m.g, Carubv10009385m.g, Carubv10004000m.g, Carubv10023051m.g, Carubv10022049m.g, Carubv10009816m.g, Carubv10009738m.g, Carubv10005095m.g, Carubv10015059m.g, Carubv10014564m.g, Carubv10019935m.g, Carubv10025521m.g,
Carubv10013584m.g, Carubv10022466m.g, Carubv10019017m.g, Carubv10013210m.g, Carubv10002965m.g, Carubv10008734m.g, Carubv10009131m.g, Carubv10011968m.g, Carubv10018356m.g, Carubv10001475m.g, Carubv10005703m.g, Carubv10002605m.g, Carubv10026940m.g, Carubv10023683m.g, Carubv10001903m.g, Carubv10005383m.g, Carubv10004977m.g

Targets with a motif in a conserved element (244):
Carubv10000279m.g, Carubv10000337m.g, Carubv10000736m.g, Carubv10000847m.g, Carubv10000899m.g, Carubv10000983m.g, Carubv10001087m.g, Carubv10001137m.g, Carubv10001165m.g, Carubv10001355m.g, Carubv10001684m.g, Carubv10001854m.g, Carubv10001899m.g, Carubv10002025m.g, Carubv10002070m.g, Carubv10002090m.g, Carubv10002258m.g, Carubv10002398m.g, Carubv10002864m.g, Carubv10003045m.g, Carubv10003138m.g, Carubv10003148m.g, Carubv10003150m.g, Carubv10003262m.g, Carubv10003357m.g,
Carubv10003391m.g, Carubv10003509m.g, Carubv10004084m.g, Carubv10004230m.g, Carubv10004397m.g, Carubv10004481m.g, Carubv10004588m.g, Carubv10004739m.g, Carubv10004808m.g, Carubv10005058m.g, Carubv10005083m.g, Carubv10005089m.g, Carubv10005257m.g, Carubv10005287m.g, Carubv10005504m.g, Carubv10005722m.g, Carubv10005838m.g, Carubv10005923m.g, Carubv10005985m.g, Carubv10006092m.g, Carubv10006353m.g, Carubv10006420m.g, Carubv10006702m.g, Carubv10006765m.g, Carubv10007007m.g,
Carubv10007168m.g, Carubv10007825m.g, Carubv10008082m.g, Carubv10008160m.g, Carubv10008177m.g, Carubv10008229m.g, Carubv10008487m.g, Carubv10008627m.g, Carubv10008630m.g, Carubv10008678m.g, Carubv10008714m.g, Carubv10008738m.g, Carubv10008786m.g, Carubv10009028m.g, Carubv10009117m.g, Carubv10009292m.g, Carubv10009321m.g, Carubv10009395m.g, Carubv10009458m.g, Carubv10009485m.g, Carubv10009536m.g, Carubv10009617m.g, Carubv10009737m.g, Carubv10009757m.g, Carubv10009911m.g,
Carubv10010130m.g, Carubv10010180m.g, Carubv10010689m.g, Carubv10010712m.g, Carubv10011119m.g, Carubv10011167m.g, Carubv10011223m.g, Carubv10011374m.g, Carubv10011417m.g, Carubv10011424m.g, Carubv10011585m.g, Carubv10011602m.g, Carubv10011695m.g, Carubv10011740m.g, Carubv10011970m.g, Carubv10012387m.g, Carubv10012441m.g, Carubv10012831m.g, Carubv10012837m.g, Carubv10012992m.g, Carubv10013024m.g, Carubv10013073m.g, Carubv10013171m.g, Carubv10013259m.g, Carubv10013261m.g,
Carubv10013443m.g, Carubv10013721m.g, Carubv10013735m.g, Carubv10013806m.g, Carubv10014076m.g, Carubv10014121m.g, Carubv10014145m.g, Carubv10014344m.g, Carubv10014368m.g, Carubv10014581m.g, Carubv10014843m.g, Carubv10014856m.g, Carubv10015018m.g, Carubv10015045m.g, Carubv10015168m.g, Carubv10015336m.g, Carubv10015407m.g, Carubv10015456m.g, Carubv10015513m.g, Carubv10015734m.g, Carubv10015790m.g, Carubv10015848m.g, Carubv10015865m.g, Carubv10015895m.g, Carubv10015905m.g,
Carubv10016192m.g, Carubv10016274m.g, Carubv10016338m.g, Carubv10016419m.g, Carubv10016564m.g, Carubv10016608m.g, Carubv10016634m.g, Carubv10016642m.g, Carubv10016685m.g, Carubv10016763m.g, Carubv10016805m.g, Carubv10016837m.g, Carubv10017114m.g, Carubv10017178m.g, Carubv10017244m.g, Carubv10017371m.g, Carubv10017542m.g, Carubv10017720m.g, Carubv10017894m.g, Carubv10017955m.g, Carubv10018204m.g, Carubv10018512m.g, Carubv10018583m.g, Carubv10018682m.g, Carubv10018719m.g,
Carubv10018761m.g, Carubv10019042m.g, Carubv10019168m.g, Carubv10019496m.g, Carubv10019533m.g, Carubv10019736m.g, Carubv10019848m.g, Carubv10019915m.g, Carubv10020097m.g, Carubv10020120m.g, Carubv10020432m.g, Carubv10020464m.g, Carubv10020657m.g, Carubv10020658m.g, Carubv10020679m.g, Carubv10020687m.g, Carubv10020710m.g, Carubv10020807m.g, Carubv10020820m.g, Carubv10020956m.g, Carubv10020963m.g, Carubv10021035m.g, Carubv10021045m.g, Carubv10021643m.g, Carubv10021695m.g,
Carubv10021734m.g, Carubv10021786m.g, Carubv10021800m.g, Carubv10022115m.g, Carubv10022187m.g, Carubv10022293m.g, Carubv10022317m.g, Carubv10022320m.g, Carubv10022424m.g, Carubv10022499m.g, Carubv10022575m.g, Carubv10022650m.g, Carubv10022663m.g, Carubv10022685m.g, Carubv10022686m.g, Carubv10022743m.g, Carubv10022774m.g, Carubv10023020m.g, Carubv10023027m.g, Carubv10023047m.g, Carubv10023068m.g, Carubv10023125m.g, Carubv10023145m.g, Carubv10023206m.g, Carubv10023273m.g,
Carubv10023340m.g, Carubv10023363m.g, Carubv10023453m.g, Carubv10023557m.g, Carubv10023669m.g, Carubv10023985m.g, Carubv10023986m.g, Carubv10023987m.g, Carubv10024162m.g, Carubv10024191m.g, Carubv10024801m.g, Carubv10025118m.g, Carubv10025139m.g, Carubv10025477m.g, Carubv10025680m.g, Carubv10025703m.g, Carubv10025785m.g, Carubv10026221m.g, Carubv10026327m.g, Carubv10026364m.g, Carubv10026515m.g, Carubv10026627m.g, Carubv10026747m.g, Carubv10026806m.g, Carubv10026825m.g,
Carubv10026953m.g, Carubv10027042m.g, Carubv10027096m.g, Carubv10027108m.g, Carubv10027124m.g, Carubv10027125m.g, Carubv10027128m.g, Carubv10027178m.g, Carubv10027185m.g, Carubv10027319m.g, Carubv10027437m.g, Carubv10027477m.g, Carubv10027495m.g, Carubv10027553m.g, Carubv10027646m.g, Carubv10027953m.g, Carubv10028000m.g, Carubv10028560m.g, Carubv10028592m.g
